Porphyrin metabolism - Paenacidovorax monticola
KEGG pathway amon00860
Organism: Paenacidovorax monticola (Prokaryotes > Bacteria > Betaproteobacteria > Paenacidovorax)
The steps and any description are KEGG's general ones. This genome's genes are matched to them by orthology.
Class: Metabolism > Metabolism of cofactors and vitamins

Heme biosynthesis, plants and bacteria, glutamate => heme (module M00121, partly present):
1. L-Glutamate => L-Glutamyl-tRNA(Glu). tRNA(Glu) + L-Glutamate + ATP <=> L-Glutamyl-tRNA(Glu) + Diphosphate + AMP (R05578, EC 6.1.1.17). Catalysed by glutamyl-tRNA synthetase: H9L24_02585.
2. L-Glutamyl-tRNA(Glu) => (S)-4-Amino-5-oxopentanoate. L-Glutamyl-tRNA(Glu) + NADPH + H+ <=> (S)-4-Amino-5-oxopentanoate + tRNA(Glu) + NADP+ (R04109, EC 1.2.1.70). Catalysed by glutamyl-tRNA reductase: H9L24_20065.
3. (S)-4-Amino-5-oxopentanoate => 5-Aminolevulinate. Reaction R02272. No gene is listed for this step.
4. 5-Aminolevulinate => Porphobilinogen. 2 5-Aminolevulinate <=> Porphobilinogen + 2 H2O (R00036, EC 4.2.1.24). Catalysed by porphobilinogen synthase: hemB (H9L24_14725).
5. Porphobilinogen => Hydroxymethylbilane. 4 Porphobilinogen + H2O <=> Hydroxymethylbilane + 4 Ammonia (R00084, EC 2.5.1.61). Catalysed by hydroxymethylbilane synthase: hemC (H9L24_21415).
6. Hydroxymethylbilane => Uroporphyrinogen III. Hydroxymethylbilane <=> Uroporphyrinogen III + H2O (R03165, EC 4.2.1.75). Catalysed by uroporphyrinogen-III synthase: H9L24_21410.
7. Uroporphyrinogen III => Coproporphyrinogen III. Uroporphyrinogen III <=> Coproporphyrinogen III + 4 CO2 (R03197, EC 4.1.1.37). Catalysed by uroporphyrinogen decarboxylase: H9L24_18480.
8. Coproporphyrinogen III => Protoporphyrinogen IX. Coproporphyrinogen III + 2 S-Adenosyl-L-methionine <=> Protoporphyrinogen IX + 2 CO2 + 2 L-Methionine + 2 5'-Deoxyadenosine (R06895, EC 1.3.98.3). Catalysed by oxygen-independent coproporphyrinogen III oxidase: hemN (H9L24_00715).
9. Protoporphyrinogen IX => Protoporphyrin. Protoporphyrinogen IX + 3 Acceptor <=> Protoporphyrin + 3 Reduced acceptor (R12605, EC 1.3.99.-). Catalysed by protoporphyrinogen IX oxidase: H9L24_14720.
10. Protoporphyrin => Heme. Reaction R00310. No gene is listed for this step.

Cobalamin biosynthesis, cobyrinate a,c-diamide => cobalamin (module M00122, partly present):
1. Cob(II)yrinate a,c diamide => Adenosyl cobyrinate a,c diamide. 2 ATP + 2 Cob(II)yrinate a,c diamide + [Reduced NADPH---hemoprotein reductase] <=> 2 Triphosphate + 2 Adenosyl cobyrinate a,c diamide + [Oxidized NADPH---hemoprotein reductase] (R12184, EC 2.5.1.17). Catalysed by cob(I)alamin adenosyltransferase: H9L24_15250; cob(I)alamin adenosyltransferase: cobO (H9L24_00800).
2. Adenosyl cobyrinate a,c diamide => Adenosyl cobyrinate hexaamide. Adenosyl cobyrinate a,c diamide + 4 L-Glutamine + 4 ATP + 4 H2O <=> Adenosyl cobyrinate hexaamide + 4 L-Glutamate + 4 Orthophosphate + 4 ADP (R05225, EC 6.3.5.10). Catalysed by adenosylcobyric acid synthase: H9L24_00840.
3. Adenosyl cobyrinate hexaamide => Adenosyl cobinamide. ATP + Adenosyl cobyrinate hexaamide + (R)-1-Aminopropan-2-ol <=> ADP + Orthophosphate + Adenosyl cobinamide (R07302, EC 6.3.1.10). Catalysed by adenosylcobinamide-phosphate synthase: H9L24_10190.
4. Adenosyl cobinamide => Adenosyl cobinamide phosphate. Reaction R05221 or R06558. No gene is listed for this step.
  Alternative to steps 3-4: Adenosyl cobyrinate hexaamide => Adenosyl cobinamide phosphate. Adenosyl cobyrinate hexaamide + D-1-Aminopropan-2-ol O-phosphate + ATP <=> Adenosyl cobinamide phosphate + ADP + Orthophosphate (R06529, EC 6.3.1.10). Catalysed by adenosylcobinamide-phosphate synthase: H9L24_10190.
5. Adenosyl cobinamide phosphate => Adenosine-GDP-cobinamide. Reaction R05222. No gene is listed for this step.
6. New starting compound: Dimethylbenzimidazole => N1-(5-Phospho-alpha-D-ribosyl)-5,6-dimethylbenzimidazole. Nicotinate D-ribonucleotide + Dimethylbenzimidazole <=> Nicotinate + N1-(5-Phospho-alpha-D-ribosyl)-5,6-dimethylbenzimidazole + H+ (R04148, EC 2.4.2.21). Catalysed by nicotinate-nucleotide--dimethylbenzimidazole phosphoribosyltransferase: cobT (H9L24_00850).
7. N1-(5-Phospho-alpha-D-ribosyl)-5,6-dimethylbenzimidazole => alpha-Ribazole. N1-(5-Phospho-alpha-D-ribosyl)-5,6-dimethylbenzimidazole + H2O <=> alpha-Ribazole + Orthophosphate (R04594, EC 3.1.3.73). Catalysed by alpha-ribazole phosphatase: H9L24_19175.
8. Adenosine-GDP-cobinamide + alpha-Ribazole => Cobamide coenzyme. Reaction R05223. No gene is listed for this step.

Further reactions:
  Uroporphyrinogen III => Precorrin 2. 2 S-Adenosyl-L-methionine + Uroporphyrinogen III <=> 2 S-Adenosyl-L-homocysteine + Precorrin 2 (R03194, EC 2.1.1.107). Catalysed by uroporphyrin-III C-methyltransferase: cobA (H9L24_21880).
  Sirohydrochlorin => Cobalt-sirohydrochlorin. Sirohydrochlorin + Cobalt ion <=> Cobalt-sirohydrochlorin + 2 H+ (R05807, EC 4.99.1.3). Catalysed by sirohydrochlorin cobaltochelatase: H9L24_03920.
  Cobyrinate => Cob(II)yrinate a,c diamide. Cobyrinate + 2 L-Glutamine + 2 ATP + 2 H2O <=> Cob(II)yrinate a,c diamide + 2 L-Glutamate + 2 ADP + 2 Orthophosphate (R05815, EC 6.3.5.11). Catalysed by cobyrinic acid a,c-diamide synthase: H9L24_00755.
  Hydrogenobyrinate => Hydrogenobyrinate a,c diamide. Hydrogenobyrinate + 2 L-Glutamine + 2 ATP + 2 H2O <=> Hydrogenobyrinate a,c diamide + 2 Orthophosphate + 2 L-Glutamate + 2 ADP (R05224, EC 6.3.5.9). Catalysed by cobyrinic acid a,c-diamide synthase: H9L24_00755.
  Cob(I)yrinate a,c diamide => Adenosyl cobyrinate a,c diamide. Cob(I)yrinate a,c diamide + ATP <=> Adenosyl cobyrinate a,c diamide + Triphosphate (R05220, EC 2.5.1.17). Catalysed by cob(I)alamin adenosyltransferase: H9L24_15250; cob(I)alamin adenosyltransferase: cobO.
  Uroporphyrinogen I => Coproporphyrinogen I. Uroporphyrinogen I <=> Coproporphyrinogen I + 4 CO2 (R04972, EC 4.1.1.37). Catalysed by uroporphyrinogen decarboxylase: H9L24_18480.
  Fe2+ => Fe3+. Oxygen + 4 Fe2+ + 4 H+ <=> 4 Fe3+ + 2 H2O (R00078, EC 1.16.3.1). Catalysed by bacterioferritin: bfr (H9L24_00590), bfr (H9L24_08075).
  Heme O => Heme A. Heme O + H2O + 2 Acceptor <=> Heme A + 2 Reduced acceptor (R07412, EC 1.17.99.9). Catalysed by heme a synthase: H9L24_11290.
  Heme => Biliverdin-IX-delta + Fe2+. Heme + 3 Reduced acceptor + 3 Oxygen <=> Biliverdin-IX-delta + CO + Fe2+ + 3 Acceptor + 3 H2O (R11816, EC 1.14.99.58). Catalysed by heme oxygenase (biliverdin-IX-beta and delta-forming): H9L24_06180.
  Heme => Biliverdin-IX-beta + Fe2+. Heme + 3 Reduced acceptor + 3 Oxygen <=> Biliverdin-IX-beta + CO + Fe2+ + 3 Acceptor + 3 H2O (R11817, EC 1.14.99.58). Catalysed by heme oxygenase (biliverdin-IX-beta and delta-forming): H9L24_06180.
  Cob(I)alamin => Cobamide coenzyme. ATP + Cob(I)alamin <=> Triphosphate + Cobamide coenzyme (R01492, EC 2.5.1.17). Catalysed by cob(I)alamin adenosyltransferase: H9L24_15250; cob(I)alamin adenosyltransferase: cobO.
  Cobinamide => Adenosyl cobinamide. ATP + Cobinamide <=> Triphosphate + Adenosyl cobinamide (R07268, EC 2.5.1.17). Catalysed by cob(I)alamin adenosyltransferase: H9L24_15250; cob(I)alamin adenosyltransferase: cobO.
